Organism: Planctopirus ephydatiae. Proteins placed by automatic annotation (unreviewed entries).

Member: phosphatidylglycerol--prolipoprotein diacylglyceryl transferase (EC 2.5.1.145). Genes: lgt (Spb1_30310, A0A518GR72)
  L-cysteinyl-[prolipoprotein] + a 1,2-diacyl-sn-glycero-3-phospho-(1'-sn-glycerol) = an S-1,2-diacyl-sn-glyceryl-L-cysteinyl-[prolipoprotein] + sn-glycerol 1-phosphate + H(+) [RHEA:56712]

Pathway: lipoprotein biosynthesis (diacylglyceryl transfer) (protein modification) in Planctopirus ephydatiae.
